UDP-N-acetyl-alpha-D-glucosamine biosynthesis in Sphingomonas oligophenolica

Class: Nucleotide-sugar biosynthesis. Proteins placed by automatic annotation (unreviewed entries).

Sub-pathway: UDP-N-acetyl-alpha-D-glucosamine from N-acetyl-alpha-D-glucosamine 1-phosphate
Step 1 of 1: UDP-N-acetylglucosamine diphosphorylase (EC 2.7.7.23); glucosamine-1-phosphate N-acetyltransferase (EC 2.3.1.157). Genes: glmU (EAH84_10030, A0A502CJ45)
  N-acetyl-alpha-D-glucosamine 1-phosphate + UTP + H(+) = UDP-N-acetyl-alpha-D-glucosamine + diphosphate [RHEA:13509]
  alpha-D-glucosamine 1-phosphate + acetyl-CoA = N-acetyl-alpha-D-glucosamine 1-phosphate + CoA + H(+) [RHEA:13725]
